Pathway: Pantothenate and CoA biosynthesis - Candidatus Protochlamydia naegleriophila
KEGG pathway pnl00770
Organism: Candidatus Protochlamydia naegleriophila (Prokaryotes > Bacteria > Chlamydiota > Protochlamydia)
Genes are placed on KEGG's reference pathway by orthology. The organism may not use every step.
Class: Metabolism > Metabolism of cofactors and vitamins

## Reactions
* Pantetheine 4'-phosphate <=> Dephospho-CoA. ATP + Pantetheine 4'-phosphate <=> Diphosphate + Dephospho-CoA (R03035, EC 2.7.7.3). Catalysed by pantetheine-phosphate adenylyltransferase: coaD (PNK_2302).
* Dephospho-CoA => CoA. ATP + Dephospho-CoA <=> ADP + CoA (R00130, EC 2.7.1.24). Catalysed by dephospho-CoA kinase: coaE (PNK_0225).
* Pantetheine 4'-phosphate <=> Dephospho-CoA. Dephospho-CoA + H2O <=> Pantetheine 4'-phosphate + AMP (R03036, EC 3.6.1.9). Catalysed by nucleoside triphosphate diphosphatase: PNK_1475.
* CoA + Apo-[acyl-carrier protein] => Acyl-carrier protein + Adenosine 3',5'-bisphosphate. CoA + Apo-[acyl-carrier protein] <=> Adenosine 3',5'-bisphosphate + Acyl-carrier protein (R01625, EC 2.7.8.7). Catalysed by holo-[acyl-carrier protein] synthase: acpS (PNK_0919).
